XMP biosynthesis via salvage pathway in Paragemmobacter kunshanensis

Class: Purine metabolism. Proteins placed by automatic annotation (unreviewed entries).

Sub-pathway: XMP from xanthine
Step 1 of 1: xanthine phosphoribosyltransferase (EC 2.4.2.22); hypoxanthine phosphoribosyltransferase (EC 2.4.2.8). Genes: gpt (G5V65_10625, A0A6M1U861)
  XMP + diphosphate = xanthine + 5-phospho-alpha-D-ribose 1-diphosphate [RHEA:10800]
  GMP + diphosphate = guanine + 5-phospho-alpha-D-ribose 1-diphosphate [RHEA:25424]
  IMP + diphosphate = hypoxanthine + 5-phospho-alpha-D-ribose 1-diphosphate [RHEA:17973]
